Organism: Trochodendron aralioides
Source: MapMan bin assignment (PLAZA 5.0)

Genes assigned to this bin (2):
- TAR624G0219
- TAR626G1444

MapMan bin: RNA processing > RNA modification > thiolation > CTU1-URM1 pathway > adenylyltransferase (CNX5)
Identifier: 16.5.5.1.3
Parent bin: RNA processing > RNA modification > thiolation > CTU1-URM1 pathway
